One subsystem of AGORA2 Clostridium sporogenes PA 3679, a genome-scale metabolic model of Clostridium sporogenes PA 3679, version 2.01: 5 reactions and 6 genes.

1. Biotin-amide amidohydrolase
   Biotin amide + H2O <-> Biotin + Ammonium  (cytosol)
   Genes: IYC_RS05815

2. biotin-carboxyl-carrier-protein:carbon-dioxide ligase (ADP-forming)
   Holocarboxylase (biotin covalent bound to Lys residue of apoC) + ATP + Bicarbonate -> ADP + Carboxybiotin-carboxyl-carrier protein + H+ + phosphate  (cytosol)
   Genes: IYC_RS03230 and IYC_RS17510 and unknown gene and IYC_RS03220

3. Biotinidase (Biotin), EC 3.5.1.12
   Biocytin + H2O -> Biotin + L-lysine  (cytosol)
   Genes: IYC_RS05815

4. dethiobiotin synthase, EC 6.3.3.3
   ATP + CO2 + 7,8-Diaminononanoate -> ADP + Dethiobiotin + 3 H+ + phosphate  (cytosol)
   Genes: 1075091.3.3798.peg

5. Biotin synthase, EC 2.8.1.6
   S-Adenosyl-L-methionine + Dethiobiotin + Sulfur -> Biotin + 5-Deoxyadenosine + H+ + L-methionine  (cytosol)
   Genes: 1075091.3.3799.peg

Subsystem: Biotin metabolism